# Peroxisome - Acetivibrio clariflavus
KEGG pathway ccl04146
Organism: Acetivibrio clariflavus (Prokaryotes > Bacteria > Clostridia > Acetivibrio)
Derived from the reference map by orthology, which does not show that the pathway is active here.
Class: Cellular Processes > Transport and catabolism

## Genes
* Clocl_1719: AMP-forming long-chain acyl-CoA synthetase [K01897; EC 6.2.1.3]
* Clocl_1858: acyl-CoA synthetase (AMP-forming)/AMP-acid ligase II [K01897; EC 6.2.1.3]
* Clocl_3390: acyl-CoA synthetase (AMP-forming)/AMP-acid ligase II [K01897; EC 6.2.1.3]
* Clocl_3396: AMP-forming long-chain acyl-CoA synthetase [K01897; EC 6.2.1.3]
* Clocl_3969: AMP-forming long-chain acyl-CoA synthetase [K01897; EC 6.2.1.3]
* Clocl_1077: isocitrate dehydrogenase, NADP-dependent [K00031; EC 1.1.1.42]
* Clocl_3210: Cu/Zn superoxide dismutase [K04565; EC 1.15.1.1]
